Isoleucine, leucine, valine biosynthesis in Halorhabdus tiamatea SARL4B

Genome GCF_000470655.1 (Euryarchaeota); 10 of 11 orthologous groups present.

- IlvA, Threonine deaminase (COG1171; EC 4.3.1.19): HTIA_RS07505 (WP_020936207.1, 403 aa)
- IlvB, Acetolactate synthase large subunit (COG0028; EC 2.2.1.6): HTIA_RS01945 (WP_008524758.1, 585 aa)
- IlvH, Acetolactate synthase small subunit (COG0440; EC 2.2.1.6): HTIA_RS01950 (WP_008524759.1, 205 aa)
- IlvC, Ketol-acid reductoisomerase (COG0059; EC 1.1.1.86): HTIA_RS01955 (WP_008524762.1, 336 aa)
- IlvD, Dihydroxyacid dehydratase (COG0129; EC 4.2.1.9): HTIA_RS03195 (WP_008527894.1, 580 aa), HTIA_RS09450 (WP_008526445.1, 579 aa)
- LeuA, Isopropylmalate synthase (COG0119; EC 2.3.3.13): HTIA_RS01940 (WP_173399593.1, 405 aa), HTIA_RS10710 (WP_044951140.1, 509 aa)
- LeuC, 3-isopropylmalate dehydratase large subunit (COG0065; EC 4.2.1.33): HTIA_RS01960 (WP_008524763.1, 473 aa)
- LeuD, 3-isopropylmalate dehydratase small subunit (COG0066; EC 4.2.1.33): HTIA_RS01965 (WP_008524765.1, 204 aa)
- IlvE, Branched-chain amino acid aminotransferase (COG0115; EC 2.6.1.42): HTIA_RS08190 (WP_008527574.1, 307 aa), HTIA_RS11175 (WP_020936376.1, 299 aa)
- AspB, Alanine aminotransferase (COG0436; EC 2.6.1.2): HTIA_RS03070 (WP_008527923.1, 382 aa), HTIA_RS11400 (WP_008523576.1, 373 aa), HTIA_RS13700 (WP_008525347.1, 381 aa)
Not found in this genome: TyrB (COG1448)
